Alpha-ribazole biosynthesis in Kribbella antiqua

Class: Nucleoside biosynthesis. Proteins placed by automatic annotation (unreviewed entries).

Sub-pathway: alpha-ribazole from 5,6-dimethylbenzimidazole
Step 1 of 2: nicotinate-nucleotide--dimethylbenzimidazole phosphoribosyltransferase (EC 2.4.2.21). Genes: cobT (EV646_10253, A0A4R2IY92)
  5,6-dimethylbenzimidazole + nicotinate beta-D-ribonucleotide = alpha-ribazole 5'-phosphate + nicotinate + H(+) [RHEA:11196]
